Organism: Setaria italica
Source: MapMan bin assignment (PLAZA 5.0)

Genes assigned to this bin (1):
- Seita.7G023000

MapMan bin: Chromatin organisation > post-translational histone modification > histone deacetylation > HD1 histone deacetylase family > class-I histone deacetylase activities > HDA9-PWR deacetylation complex > component HOS15
Identifier: 12.3.2.1.1.1.3
Parent bin: Chromatin organisation > post-translational histone modification > histone deacetylation > HD1 histone deacetylase family > class-I histone deacetylase activities > HDA9-PWR deacetylation complex
